5-phospho-alpha-D-ribose 1-diphosphate biosynthesis in Xylophilus ampelinus

Class: Metabolic intermediate biosynthesis. Proteins placed by automatic annotation (unreviewed entries).

Sub-pathway: 5-phospho-alpha-D-ribose 1-diphosphate from D-ribose 5-phosphate (route I)
Step 1 of 1: ribose-phosphate diphosphokinase (EC 2.7.6.1). Genes: prs (DFQ15_10366, A0A318SWC7)
  D-ribose 5-phosphate + ATP = 5-phospho-alpha-D-ribose 1-diphosphate + AMP + H(+) [RHEA:15609]
